palmitoleate biosynthesis I (from (5Z)-dodec-5-enoate) in Dictyota dichotoma
Subsystem of 16bestgem Dictyota dichotoma MALE, a genome-scale metabolic model of Dictyota dichotoma. It holds 9 reactions and 15 genes.

1. RXN-10654
   a (5Z)-dodec-5-enoyl-[acp] + a malonyl-[acp] + H+ → a (7Z)-3-oxotetradec-7-enoyl-[acp] + a soluble [acyl-carrier protein] + CO2  (cytosol)
   Genes: (D_dichotoma_M_contig197_6107_1) or (D_dichotoma_M_contig669_17608_1) or (D_dichotoma_M_contig1192_1555_1) or (D_dichotoma_M_contig1192_1555_1 and D_dichotoma_M_contig669_17608_1) or (D_dichotoma_M_contig964_20349_1)

2. RXN-10655
   a (7Z)-3-oxotetradec-7-enoyl-[acp] + NADPH + H+ → a (3R,7Z)-3-hydroxytetradec-7-enoyl-[acp] + NADP+  (cytosol)
   Genes: (D_dichotoma_M_contig64_17343_1) or (D_dichotoma_M_contig13_2320_1) or (D_dichotoma_M_contig1657_4542_1) or (D_dichotoma_M_contig3204_11076_1) or (D_dichotoma_M_contig1432_3159_1)

3. RXN-10656
   a (3R,7Z)-3-hydroxytetradec-7-enoyl-[acp] → a (2E,7Z)-tetradeca-2,7-dienoyl-[acp] + H2O  (cytosol)
   Genes: D_dichotoma_M_contig1250_1968_1

4. enoyl-[acyl-carrier-protein] reductase (RXN-10657)
   a (2E,7Z)-tetradeca-2,7-dienoyl-[acp] + NADH + H+ → a (7Z)-tetradec-7-enoyl-[acp] + NAD+  (cytosol)
   Genes: (D_dichotoma_M_contig1508_3635_1) or (D_dichotoma_M_contig636_17306_1) or (D_dichotoma_M_contig2805_9698_1)

5. RXN-10658
   a (7Z)-tetradec-7-enoyl-[acp] + a malonyl-[acp] + H+ → a (9Z)-3-oxohexadec-9-enoyl-[acp] + a soluble [acyl-carrier protein] + CO2  (cytosol)
   Genes: (D_dichotoma_M_contig669_17608_1) or (D_dichotoma_M_contig197_6107_1) or (D_dichotoma_M_contig1192_1555_1) or (D_dichotoma_M_contig1192_1555_1 and D_dichotoma_M_contig669_17608_1) or (D_dichotoma_M_contig964_20349_1)

6. RXN-10659
   a (9Z)-3-oxohexadec-9-enoyl-[acp] + NADPH + H+ → a (3R,9Z)-3-hydroxyhexadec-9-enoyl-[acp] + NADP+  (cytosol)
   Genes: (D_dichotoma_M_contig64_17343_1) or (D_dichotoma_M_contig13_2320_1) or (D_dichotoma_M_contig1657_4542_1) or (D_dichotoma_M_contig3204_11076_1) or (D_dichotoma_M_contig1432_3159_1)

7. RXN-10660
   a (3R,9Z)-3-hydroxyhexadec-9-enoyl-[acp] → a (2E,9Z)-hexadeca-2,9-dienoyl-[acp] + H2O  (cytosol)
   Genes: D_dichotoma_M_contig1250_1968_1

8. enoyl-[acyl-carrier-protein] reductase (RXN-10661)
   NADH + a (2E,9Z)-hexadeca-2,9-dienoyl-[acp] + H+ → a palmitoleoyl-[acp] + NAD+  (cytosol)
   Genes: (D_dichotoma_M_contig636_17306_1) or (D_dichotoma_M_contig1508_3635_1) or (D_dichotoma_M_contig2805_9698_1)

9. RXN-9550
   a palmitoleoyl-[acp] + H2O → palmitoleate + a soluble [acyl-carrier protein] + H+  (cytosol)
   Genes: (D_dichotoma_M_contig451_14316_1) or (D_dichotoma_M_contig353_11959_1)